Protein processing in endoplasmic reticulum - Ktedonobacteria bacterium brp13
KEGG pathway kbb04141
Organism: Ktedonobacteria bacterium brp13 (Prokaryotes > Bacteria > Chloroflexota > unclassified Ktedonobacteria)
Projected from a reference pathway through KEGG orthologs, so not all of it need apply to this organism.
Class: Genetic Information Processing > Folding, sorting and degradation

Genes
- ccbrp13_26830: ATPase AAA [K13525]
- htpG (ccbrp13_35100): chaperone protein HtpG [K04079]
- ccbrp13_12000: Hsp20/alpha crystallin family protein [K13993]
- ccbrp13_24940: Hsp20/alpha crystallin family protein [K13993]
- ccbrp13_44150: Hsp20/alpha crystallin family protein [K13993]
- ccbrp13_64430: Hsp20/alpha crystallin family protein [K13993]
